Organism: Streptomyces scopuliridis RB72. Proteins placed by automatic annotation (unreviewed entries).

Member: trehalose-phosphatase (EC 3.1.3.12). Genes: Y717_00600 (A0A2T7TGH8)
  alpha,alpha-trehalose 6-phosphate + H2O = alpha,alpha-trehalose + phosphate [RHEA:23420]
Other members. Genes: Y717_13980 (A0A2T7SM84)

Pathway: trehalose biosynthesis (glycan biosynthesis) in Streptomyces scopuliridis RB72.
